A KEGG organism pathway
Organism: Flagellimonas aurea (Prokaryotes > Bacteria > Bacteroidota > Flagellimonas)
The steps and any description are KEGG's general ones. This genome's genes are matched to them by orthology.
Only part of this genome's gene assignments is listed here.

Reaction sequence 1 (genes listed for only part of it)
Step 1: alpha-D-Glucose => alpha-D-Glucose 6-phosphate. Polyphosphate + alpha-D-Glucose <=> Polyphosphate + alpha-D-Glucose 6-phosphate (R02189, EC 2.7.1.63). Catalysed by polyphosphate glucokinase: ppgK (ABWH94_08370).
Step 2: alpha-D-Glucose 6-phosphate <=> D-Fructose 6-phosphate (R13199, EC 5.3.1.9). Catalysed by glucose-6-phosphate isomerase: pgi (ABWH94_05095).
Step 3: D-Fructose 6-phosphate => D-Fructose 1,6-bisphosphate. Reaction R00756 or R05805.
Step 4: D-Fructose 1,6-bisphosphate <=> Glycerone phosphate + D-Glyceraldehyde 3-phosphate (R01068, EC 4.1.2.13). Catalysed by fructose-bisphosphate aldolase, class II: fbaA (ABWH94_19530).
Step 5: Glycerone phosphate <=> D-Glyceraldehyde 3-phosphate. D-Glyceraldehyde 3-phosphate <=> Glycerone phosphate (R01015, EC 5.3.1.1). Catalysed by triosephosphate isomerase (TIM): tpiA (ABWH94_08620).
Step 6: D-Glyceraldehyde 3-phosphate <=> 3-Phospho-D-glyceroyl phosphate. Reaction R01061 or R01063.
Step 7: 3-Phospho-D-glyceroyl phosphate <=> 3-Phospho-D-glycerate. Reaction R01512.
Step 8: 3-Phospho-D-glycerate <=> 2-Phospho-D-glycerate. 2-Phospho-D-glycerate <=> 3-Phospho-D-glycerate (R01518, EC 5.4.2.12). Catalysed by 2,3-bisphosphoglycerate-independent phosphoglycerate mutase: gpmI (ABWH94_19390).
Step 9: 2-Phospho-D-glycerate <=> Phosphoenolpyruvate. 2-Phospho-D-glycerate <=> Phosphoenolpyruvate + H2O (R00658, EC 4.2.1.11). Catalysed by enolase 1/2/3: eno (ABWH94_07705).
Step 10: Phosphoenolpyruvate => Pyruvate. ATP + Pyruvate <=> ADP + Phosphoenolpyruvate (R00200, EC 2.7.1.40). Catalysed by pyruvate kinase: pyk (ABWH94_04690).

Reaction sequence 2 (genes listed for only part of it)
Step 1: Oxaloacetate => Phosphoenolpyruvate. ATP + Oxaloacetate <=> ADP + Phosphoenolpyruvate + CO2 (R00341, EC 4.1.1.49). Catalysed by phosphoenolpyruvate carboxykinase (ATP): pckA (ABWH94_01365), pckA (ABWH94_05630), pckA (ABWH94_17625).
Step 2: Phosphoenolpyruvate <=> 2-Phospho-D-glycerate. Reaction R00658 (eno), as in step 9 of reaction sequence 1.
Step 3: 2-Phospho-D-glycerate <=> 3-Phospho-D-glycerate. Reaction R01518 (gpmI), as in step 8 of reaction sequence 1.
Step 4: 3-Phospho-D-glycerate <=> 3-Phospho-D-glyceroyl phosphate. Reaction R01512.
Step 5: 3-Phospho-D-glyceroyl phosphate <=> D-Glyceraldehyde 3-phosphate. Reaction R01061 or R01063.
Step 6: D-Glyceraldehyde 3-phosphate <=> Glycerone phosphate. Reaction R01015 (tpiA), as in step 5 of reaction sequence 1.
Step 7: Glycerone phosphate + D-Glyceraldehyde 3-phosphate <=> D-Fructose 1,6-bisphosphate. Reaction R01068 (fbaA), as in step 4 of reaction sequence 1.
Step 8: D-Fructose 1,6-bisphosphate => D-Fructose 6-phosphate. D-Fructose 1,6-bisphosphate + H2O <=> D-Fructose 6-phosphate + Orthophosphate (R00762, EC 3.1.3.11). Catalysed by fructose-1,6-bisphosphatase I: fbp (ABWH94_01990).

Further reactions
Pyruvate + Thiamin diphosphate => 2-(alpha-Hydroxyethyl)thiamine diphosphate. Pyruvate + Thiamin diphosphate <=> 2-(alpha-Hydroxyethyl)thiamine diphosphate + CO2 (R00014, EC 1.2.4.1). Catalysed by pyruvate dehydrogenase E1 component subunit alpha: pdhA (ABWH94_07290).
2-(alpha-Hydroxyethyl)thiamine diphosphate + Enzyme N6-(lipoyl)lysine <=> [Dihydrolipoyllysine-residue acetyltransferase] S-acetyldihydrolipoyllysine + Thiamin diphosphate (R03270, EC 1.2.4.1). Catalysed by pyruvate dehydrogenase E1 component subunit alpha: pdhA.
Enzyme N6-(dihydrolipoyl)lysine <=> Enzyme N6-(lipoyl)lysine. Enzyme N6-(dihydrolipoyl)lysine + NAD+ <=> Enzyme N6-(lipoyl)lysine + NADH + H+ (R07618, EC 1.8.1.4). Catalysed by dihydrolipoyl dehydrogenase: lpdA (ABWH94_12395), lpdA (ABWH94_16570), lpdA (ABWH94_16885).
beta-D-Glucose => beta-D-Glucose 6-phosphate. Polyphosphate + beta-D-Glucose <=> Polyphosphate + beta-D-Glucose 6-phosphate (R02187, EC 2.7.1.63). Catalysed by polyphosphate glucokinase: ppgK.
alpha-D-Glucose 6-phosphate <=> beta-D-Glucose 6-phosphate (R02739, EC 5.3.1.9). Catalysed by glucose-6-phosphate isomerase: pgi.
alpha-D-Glucose 6-phosphate <=> beta-D-Fructose 6-phosphate (R02740, EC 5.3.1.9). Catalysed by glucose-6-phosphate isomerase: pgi.
Pyruvate <=> Phosphoenolpyruvate. ATP + Pyruvate + Orthophosphate <=> AMP + Phosphoenolpyruvate + Diphosphate (R00206, EC 2.7.9.1). Catalysed by pyruvate, orthophosphate dikinase: ppdK (ABWH94_14765).
Acetate => Acetyl-CoA. ATP + Acetate + CoA <=> AMP + Diphosphate + Acetyl-CoA (R00235, EC 6.2.1.1). Catalysed by acetyl-CoA synthetase: acs (ABWH94_09175).

Name of this pathway: Glycolysis / Gluconeogenesis - Flagellimonas aurea
KEGG pathway faw00010
Class: Metabolism > Carbohydrate metabolism

Modules complete in this genome
Glycolysis, core module involving three-carbon compounds (M00002)
Gluconeogenesis, oxaloacetate => fructose-6P (M00003)
Glycolysis (Embden-Meyerhof pathway), glucose => pyruvate (M00001)
